Pyridoxal 5'-phosphate biosynthesis in Verticillium longisporum

Class: Cofactor biosynthesis. Proteins placed by automatic annotation (unreviewed entries).

Member: pyridoxal 5'-phosphate synthase (glutamine hydrolyzing) (EC 4.3.3.6). Genes: BN1708_013442 (A0A0G4LKI1), BN1708_018098 (A0A0G4LQY7), BN1708_006132 (A0A0G4MHT5)
  aldehydo-D-ribose 5-phosphate + D-glyceraldehyde 3-phosphate + L-glutamine = pyridoxal 5'-phosphate + L-glutamate + phosphate + 3 H2O + H(+) [RHEA:31507]
